1-deoxy-D-xylulose 5-phosphate biosynthesis in Streptomyces liangshanensis

Class: Metabolic intermediate biosynthesis. Proteins placed by automatic annotation (unreviewed entries).

Sub-pathway: 1-deoxy-D-xylulose 5-phosphate from D-glyceraldehyde 3-phosphate and pyruvate
Step 1 of 1: 1-deoxy-D-xylulose-5-phosphate synthase (EC 2.2.1.7). Genes: dxs (HA039_07030, A0A6G9GVI4)
  D-glyceraldehyde 3-phosphate + pyruvate + H(+) = 1-deoxy-D-xylulose 5-phosphate + CO2 [RHEA:12605]
